A KEGG organism pathway
Organism: Bombus vosnesenskii (yellow-faced bumblebee) (Eukaryotes > Animals > Insects > Hymenoptera)
Derived from the reference map by orthology, which does not show that the pathway is active here.

Reaction sequence 1:
1. Pantothenate => D-4'-Phosphopantothenate. ATP + Pantothenate <=> ADP + D-4'-Phosphopantothenate (R03018, EC 2.7.1.33). Catalysed by type II pantothenate kinase: fbl (117230789).
2. D-4'-Phosphopantothenate => (R)-4'-Phosphopantothenoyl-L-cysteine. ATP + D-4'-Phosphopantothenate + L-Cysteine <=> AMP + Diphosphate + (R)-4'-Phosphopantothenoyl-L-cysteine (R04230, EC 6.3.2.51). Catalysed by phosphopantothenate---cysteine ligase (ATP): Ppcs (117232053).
3. (R)-4'-Phosphopantothenoyl-L-cysteine => Pantetheine 4'-phosphate. (R)-4'-Phosphopantothenoyl-L-cysteine <=> Pantetheine 4'-phosphate + CO2 (R03269, EC 4.1.1.36). Catalysed by phosphopantothenoylcysteine decarboxylase: Ppcdc (117234195).
4. Pantetheine 4'-phosphate <=> Dephospho-CoA. ATP + Pantetheine 4'-phosphate <=> Diphosphate + Dephospho-CoA (R03035, EC 2.7.7.3). Catalysed by phosphopantetheine adenylyltransferase / dephospho-CoA kinase: Ppat-Dpck (117235092).
5. Dephospho-CoA => CoA. ATP + Dephospho-CoA <=> ADP + CoA (R00130, EC 2.7.1.24). Catalysed by phosphopantetheine adenylyltransferase / dephospho-CoA kinase: Ppat-Dpck.

Reaction sequence 2:
1. Uracil <=> 5,6-Dihydrouracil. 5,6-Dihydrouracil + NADP+ <=> Uracil + NADPH + H+ (R00978, EC 1.3.1.2). Catalysed by dihydropyrimidine dehydrogenase (NADP+): su(r) (117234475).
2. 5,6-Dihydrouracil => 3-Ureidopropionate. 5,6-Dihydrouracil + H2O <=> 3-Ureidopropionate (R02269, EC 3.5.2.2). Catalysed by dihydropyrimidinase: CRMP (117234685).
3. 3-Ureidopropionate => beta-Alanine. 3-Ureidopropionate + H2O <=> beta-Alanine + CO2 + Ammonia (R00905, EC 3.5.1.6). Catalysed by beta-ureidopropionase: pyd3 (117242457).
4. New starting compound: Thymine => (R)-5,6-Dihydrothymine. (R)-5,6-Dihydrothymine + NADP+ <=> Thymine + NADPH + H+ (R01415, EC 1.3.1.2). Catalysed by dihydropyrimidine dehydrogenase (NADP+): su(r).
5. (R)-5,6-Dihydrothymine => (R)-3-Ureidoisobutyrate. (R)-5,6-Dihydrothymine + H2O <=> (R)-3-Ureidoisobutyrate (R03055, EC 3.5.2.2). Catalysed by dihydropyrimidinase: CRMP.
6. (R)-3-Ureidoisobutyrate => (R)-3-Amino-2-methylpropanoate. (R)-3-Ureidoisobutyrate + H2O <=> (R)-3-Amino-2-methylpropanoate + CO2 + Ammonia (R04666, EC 3.5.1.6). Catalysed by beta-ureidopropionase: pyd3.

Further reactions:
L-Valine <=> 3-Methyl-2-oxobutanoic acid. L-Valine + 2-Oxoglutarate <=> 3-Methyl-2-oxobutanoic acid + L-Glutamate (R01214, EC 2.6.1.42). Catalysed by branched-chain amino acid aminotransferase: Bcat (117233318).
L-Aspartate => beta-Alanine. L-Aspartate <=> beta-Alanine + CO2 (R00489, EC 4.1.1.11). Catalysed by sulfinoalanine decarboxylase / aspartate 1-decarboxylase: 117230530, 117232637, black (117242548).
3-Aminopropanal => beta-Alanine. 3-Aminopropanal + NAD+ + H2O <=> beta-Alanine + NADH + H+ (R00904, EC 1.2.1.3). Catalysed by aldehyde dehydrogenase (NAD+): Aldh (117240084), 117242272.
CoA + Apo-[acyl-carrier protein] => Acyl-carrier protein + Adenosine 3',5'-bisphosphate. CoA + Apo-[acyl-carrier protein] <=> Adenosine 3',5'-bisphosphate + Acyl-carrier protein (R01625, EC 2.7.8.-). Catalysed by 4'-phosphopantetheinyl transferase: 117232679.
Pantetheine => Pantetheine 4'-phosphate. ATP + Pantetheine <=> ADP + Pantetheine 4'-phosphate (R02971, EC 2.7.1.33). Catalysed by type II pantothenate kinase: fbl.
N-((R)-Pantothenoyl)-L-cysteine => (R)-4'-Phosphopantothenoyl-L-cysteine. ATP + N-((R)-Pantothenoyl)-L-cysteine <=> ADP + (R)-4'-Phosphopantothenoyl-L-cysteine (R04391, EC 2.7.1.33). Catalysed by type II pantothenate kinase: fbl.

The pathway described above: Pantothenate and CoA biosynthesis - Bombus vosnesenskii (yellow-faced bumblebee)
KEGG pathway bvk00770
Class: Metabolism > Metabolism of cofactors and vitamins

Modules complete in this genome:
Pyrimidine degradation, uracil => beta-alanine, thymine => 3-aminoisobutanoate (M00046)
Coenzyme A biosynthesis, pantothenate => CoA (M00120)
